Virion - Herpesvirus - Bradysia coprophila
KEGG pathway bcoo03266
Organism: Bradysia coprophila (Eukaryotes > Animals > Insects > Diptera)
Projected from a reference pathway through KEGG orthologs, so not all of it need apply to this organism.
Class: Genetic Information Processing > Information processing in viruses

[Genes]
  Ide (119071649): insulin-degrading enzyme [K01408; EC 3.4.24.56]
